# Chlorocyclohexane and chlorobenzene degradation - Candidatus Mycobacterium methanotrophicum
KEGG pathway mmeh00361
Organism: Candidatus Mycobacterium methanotrophicum (Prokaryotes > Bacteria > Actinomycetota > Mycobacterium)
The steps and any description are KEGG's general ones. This genome's genes are matched to them by orthology.
Only part of this genome's gene assignments is listed here.
Class: Metabolism > Xenobiotics biodegradation and metabolism

Reactions
- 2,5-Dichloro-carboxymethylenebut-2-en-4-olide => 2,5-Dichloro-4-oxohex-2-enedioate. 2,5-Dichloro-carboxymethylenebut-2-en-4-olide + H2O <=> 2,5-Dichloro-4-oxohex-2-enedioate (R06835, EC 3.1.1.45). Catalysed by carboxymethylenebutenolidase: M5I08_16345, M5I08_18690.
- Chloroacetic acid => Glycolate. Chloroacetic acid + H2O <=> Glycolate + Hydrochloric acid (R05287, EC 3.8.1.2). Catalysed by 2-haloacid dehalogenase: M5I08_22335.
- cis-2-Chloro-4-carboxymethylenebut-2-en-1,4-olide => 2-Chloromaleylacetate. cis-2-Chloro-4-carboxymethylenebut-2-en-1,4-olide + H2O <=> 2-Chloromaleylacetate (R05511, EC 3.1.1.45). Catalysed by carboxymethylenebutenolidase: M5I08_16345, M5I08_18690.
- trans-4-Carboxymethylenebut-2-en-4-olide => 2-Maleylacetate. trans-4-Carboxymethylenebut-2-en-4-olide + H2O <=> 2-Maleylacetate (R06838, EC 3.1.1.45). Catalysed by carboxymethylenebutenolidase: M5I08_16345, M5I08_18690.
- cis-4-Carboxymethylenebut-2-en-4-olide => 2-Maleylacetate. cis-4-Carboxymethylenebut-2-en-4-olide + H2O <=> 2-Maleylacetate (R03893, EC 3.1.1.45). Catalysed by carboxymethylenebutenolidase: M5I08_16345, M5I08_18690.
- Protoanemonin => cis-Acetylacrylate. Protoanemonin + H2O <=> cis-Acetylacrylate (R05510, EC 3.1.1.45). Catalysed by carboxymethylenebutenolidase: M5I08_16345, M5I08_18690.
- 2,3,5-Trichlorodienelactone => 2,3,5-Trichloromaleylacetate. 2,3,5-Trichlorodienelactone + H2O <=> 2,3,5-Trichloromaleylacetate (R09136, EC 3.1.1.45). Catalysed by carboxymethylenebutenolidase: M5I08_16345, M5I08_18690.
